Organism: Sphingobium subterraneum. Proteins placed by automatic annotation (unreviewed entries).

Sub-pathway: glutathione from L-cysteine and L-glutamate
Step 2 of 2: glutathione synthase (EC 6.3.2.3). Genes: gshB (FHS92_000069, A0A841IW21)
  gamma-L-glutamyl-L-cysteine + glycine + ATP = glutathione + ADP + phosphate + H(+) [RHEA:13557]

Pathway: glutathione biosynthesis (sulfur metabolism) in Sphingobium subterraneum.
